Organism: Zoysia japonica

Inferred computationally, by protein orthology, from the curated rice pathway; names of forms and residue numbers follow that pathway's proteins.

Steps:

Reaction 1: Ornithine decarboxylase
L-Orn => CO2 + Putrescine
Location: cytosol
Catalyst: Homologues of pyridoxal-dependent decarboxylase protein (LOC_OS02G24354.1), ornithine decarboxylase activity (EC 4.1.1.17)
Where:
  L-Orn = L-ornithinium(1+)
  Putrescine = 1,4-butanediammonium
  Homologues of pyridoxal-dependent decarboxylase protein (LOC_OS02G24354.1) = any of Zjn_sc00050.1.g01100.1.am.mk, Zjn_sc00020.1.g04190.1.sm.mkhc, Zjn_sc00050.1.g00200.1.sm.mk, Zjn_sc00177.1.g00370.1.am.mk
Leads on, in another pathway, to: Spermidine synthase

Participating genes (4): Zjn_sc00020.1.g04190.1.sm.mkhc, Zjn_sc00050.1.g00200.1.sm.mk, Zjn_sc00050.1.g01100.1.am.mk, Zjn_sc00177.1.g00370.1.am.mk

Name of the pathway: Putrescine biosynthesis III
Plant Reactome R-ZJA-1119551; GO: obsolete putrescine biosynthetic process from arginine, via ornithine (GO:0033387)

Part of: Amine and polyamine biosynthesis